Glyoxylate cycle in Vibrio ouci

Class: Carbohydrate metabolism. Proteins placed by automatic annotation (unreviewed entries).

Sub-pathway: (S)-malate from isocitrate
Step 2 of 2: malate synthase (EC 2.3.3.9). Genes: ELS82_11905 (A0A4Y8WEI0)
  glyoxylate + acetyl-CoA + H2O = (S)-malate + CoA + H(+) [RHEA:18181]
